N-glycan degradation in [Emmonsia] crescens

Class: Glycan metabolism. Proteins placed by automatic annotation (unreviewed entries).

Other members. Genes: GX50_06032 (A0A2B7ZCW5)
